Organism: Methylobacterium variabile. Proteins placed by automatic annotation (unreviewed entries).

Sub-pathway: menaquinol from 1,4-dihydroxy-2-naphthoate
Step 2 of 2: demethylmenaquinone methyltransferase (EC 2.1.1.163); 2-methoxy-6-polyprenyl-1,4-benzoquinol methylase (EC 2.1.1.201). Genes: ubiE (VQ02_27940, A0A0J6UW97)
  a 2-demethylmenaquinol + S-adenosyl-L-methionine = a menaquinol + S-adenosyl-L-homocysteine + H(+) [RHEA:42640]
  a 2-methoxy-6-(all-trans-polyprenyl)benzene-1,4-diol + S-adenosyl-L-methionine = a 5-methoxy-2-methyl-3-(all-trans-polyprenyl)benzene-1,4-diol + S-adenosyl-L-homocysteine + H(+) [RHEA:28286]

Not placed at a step:
Member: 1,4-dihydroxy-2-naphthoyl-CoA synthase (EC 4.1.3.36). Genes: menB (VQ02_10880, A0A0J6SZ64)
  2-succinylbenzoyl-CoA + H(+) = 1,4-dihydroxy-2-naphthoyl-CoA + H2O [RHEA:26562]

Pathway: menaquinone biosynthesis (quinol/quinone metabolism) in Methylobacterium variabile.
